Pentose phosphate pathway - Bacteroides hominis Tbg-22
KEGG pathway bhom00030
Organism: Bacteroides hominis Tbg-22
Genes are placed on KEGG's reference pathway by orthology. The organism may not use every step.
Only part of this genome's gene assignments is listed here.
Class: Metabolism > Carbohydrate metabolism

## Pentose phosphate pathway, oxidative phase, glucose-6P => ribulose-5P (module M00006, partly present)
1. beta-D-Glucose 6-phosphate => D-Glucono-1,5-lactone 6-phosphate. beta-D-Glucose 6-phosphate + NADP+ <=> D-Glucono-1,5-lactone 6-phosphate + NADPH + H+ (R02736, EC 1.1.1.363, 1.1.1.49). Catalysed by glucose-6-phosphate 1-dehydrogenase: zwf (OXB14_011360). Alternatively: beta-D-Glucose 6-phosphate + NAD+ <=> D-Glucono-1,5-lactone 6-phosphate + NADH + H+ (R10907, EC 1.1.1.363). Catalysed by glucose-6-phosphate 1-dehydrogenase: zwf.
2. D-Glucono-1,5-lactone 6-phosphate => 6-Phospho-D-gluconate. Reaction R02035.
3. 6-Phospho-D-gluconate => D-Ribulose 5-phosphate. 6-Phospho-D-gluconate + NADP+ <=> D-Ribulose 5-phosphate + CO2 + NADPH + H+ (R01528, EC 1.1.1.44). Catalysed by 6-phosphogluconate dehydrogenase: gnd (OXB14_011355). Alternatively: 6-Phospho-D-gluconate + NAD+ <=> D-Ribulose 5-phosphate + CO2 + NADH + H+ (R10221, EC 1.1.1.343). Catalysed by 6-phosphogluconate dehydrogenase: gnd.

## Further reactions
- D-Ribulose 5-phosphate <=> D-Ribose 5-phosphate. D-Ribose 5-phosphate <=> D-Ribulose 5-phosphate (R01056, EC 5.3.1.6). Catalysed by ribose 5-phosphate isomerase A: rpiA (OXB14_019910).
- D-Fructose 6-phosphate => D-Fructose 1,6-bisphosphate. ATP + D-Fructose 6-phosphate <=> ADP + D-Fructose 1,6-bisphosphate (R00756, EC 2.7.1.11). Catalysed by 6-phosphofructokinase 1: pfkA (OXB14_020215).
- 2-Dehydro-3-deoxy-6-phospho-D-gluconate <=> D-Glyceraldehyde 3-phosphate + Pyruvate (R05605, EC 4.1.2.14). Catalysed by 2-dehydro-3-deoxyphosphogluconate aldolase / (4S)-4-hydroxy-2-oxoglutarate aldolase: OXB14_015375.
- alpha-D-Ribose 1-phosphate <=> D-Ribose 5-phosphate (R01057, EC 5.4.2.2). Catalysed by phosphoglucomutase: OXB14_009640.

## Modules complete in this genome
- Pentose phosphate pathway, non-oxidative phase, fructose-6P => ribose-5P (M00007)
